mRNA Capping

Organism: Mus musculus
Source: Reactome R-MMU-72086; GO: 7-methylguanosine mRNA capping (GO:0006370)

Inferred computationally, by protein orthology, from the curated human pathway; names of forms and residue numbers follow that pathway's proteins.

Parent pathway: Metabolism of RNA

References, PMID: 11017188, 10395561, 3326038, 11909521

Steps in order:

Step 1: RNA Polymerase II CTD (phosphorylated) binds to CE
Pol II transcription complex with (ser5) phosphorylated CTD containing extruded transcript to +30 + RNGTT → RNA Pol II with phosphorylated CTD: CE complex
Compartment: nucleoplasm
Where:
  Pol II transcription complex with (ser5) phosphorylated CTD containing extruded transcript to +30 = complex of template DNA:30 nt transcript hybrid, RNA polymerase II (phosphorylated):TFIIF complex, TFIIH
  RNA polymerase II (phosphorylated):TFIIF complex = complex of RNA Polymerase II holoenzyme complex (phosphorylated), TFIIF
  RNA Polymerase II holoenzyme complex (phosphorylated) = complex of p-S5(CTD)-POLR2A (Polr2a), POLR2D, POLR2L, POLR2G, POLR2E, POLR2I, POLR2J, POLR2F, POLR2B, POLR2H, POLR2K, POLR2C
  p-S5(CTD)-POLR2A (Polr2a): with O-phospho-L-serine at 1843, O-phospho-L-serine at 1850, O-phospho-L-serine at 1857, O-phospho-L-serine at 1864, O-phospho-L-serine at 1871, O-phospho-L-serine at 1878, O-phospho-L-serine at 1892, O-phospho-L-serine at 1899, O-phospho-L-serine at 1906, O-phospho-L-serine at 1913, O-phospho-L-serine at 1920, O-phospho-L-serine at 1927, O-phospho-L-serine at 1934
  TFIIF = complex of GTF2F2, GTF2F1
  TFIIH = complex of GTF2H1, GTF2H3, GTF2H5, GTF2H4, CAK, ERCC2, ERCC3, GTF2H2
  CAK = complex of CDK7, CCNH, MNAT1
  RNA Pol II with phosphorylated CTD: CE complex = complex of template DNA:30 nt transcript hybrid, RNA polymerase II (phosphorylated):TFIIF complex, TFIIH, RNGTT
References, PMID: 24354960
Follows, from another pathway: Phosphorylation (Ser5) of RNA pol II CTD (in RNA Pol II CTD phosphorylation and interaction with CE)
Next: step 2

Step 2: Activation of GT
RNA Pol II with phosphorylated CTD: CE complex → RNA Pol II with phosphorylated CTD: CE complex
Compartment: nucleoplasm
References, PMID: 24354960
Next: step 3

Step 3: SPT5 subunit of Pol II binds the RNA triphosphatase (RTP)
RNA Pol II with phosphorylated CTD: CE complex + RNMT + p-SUPT5H (Supt5) → CE:Pol II CTD:Spt5 complex
Compartment: nucleoplasm
Where:
  p-SUPT5H (Supt5): with phosphorylated residue
  CE:Pol II CTD:Spt5 complex = complex of template DNA:30 nt transcript hybrid, RNA polymerase II (phosphorylated):TFIIF complex, RNMT, p-SUPT5H (Supt5), RNGTT, TFIIH
References, PMID: 24354960
Next: step 4

Step 4: Capping complex formation
DNA + CE:Pol II CTD:Spt5 complex + nascent pre-mRNA transcript → Capping complex (initial)
Compartment: nucleoplasm
Where:
  Capping complex (initial) = complex of DNA, CE:Pol II CTD:Spt5 complex, nascent pre-mRNA transcript
References, PMID: 22982363, 24354960, 19941815, 19729311
Next: step 5

Step 5: Hydrolysis of the 5'-end of the nascent transcript by the capping enzyme
Capping complex (initial) → Capping complex (hydrolyzed) + Pi
Compartment: nucleoplasm
Catalyst: Capping complex (initial), polynucleotide 5'-phosphatase activity (active unit: RNGTT) (EC 3.1.3.33)
Where:
  Capping complex (hydrolyzed) = complex of Nascent pre-mRNA with hydrolysed 5'-end, DNA, CE:Pol II CTD:Spt5 complex
References, PMID: 9512541
Next: step 6

Step 6: Formation of the CE:GMP intermediate complex
GTP + Capping complex (hydrolyzed) → Capping complex (intermediate) + GDP
Compartment: nucleoplasm
Catalyst: Capping complex (hydrolyzed), mRNA guanylyltransferase activity (EC 2.7.7.50)
Where:
  Capping complex (intermediate) = complex of Nascent pre-mRNA with hydrolysed 5'-end, DNA, Covalent CE:GMP intermediate complex
  Covalent CE:GMP intermediate complex = complex of CE:Pol II CTD:Spt5 complex, GMP
  GMP = guanosine 5'-monophosphate(2-)
References, PMID: 9512541
Next: step 7

Step 7: Transfer of GMP from the capping enzyme GT site to 5'-end of mRNA
Capping complex (intermediate) → Capping complex (GpppN..)
Compartment: nucleoplasm
Catalyst: Capping complex (intermediate), mRNA guanylyltransferase activity (EC 2.7.7.50)
Where:
  Capping complex (GpppN..) = complex of Nascent pre-mRNA with 5'-GMP associated with CE, DNA, CE:Pol II CTD:Spt5 complex
References, PMID: 9512541
Next: step 8

Step 8: Dissociation of transcript with 5'-GMP from GT
Capping complex (GpppN..) → Capping complex (with freed 5'- GMP)
Compartment: nucleoplasm
Where:
  Capping complex (with freed 5'- GMP) = complex of DNA, CE:Pol II CTD:Spt5 complex, Nascent pre-mRNA with 5'-GMP dissociated from CE
References, PMID: 9512541
Next: step 9

Step 9: Methylation of GMP-cap by RNA Methyltransferase
SAM + Capping complex (with freed 5'- GMP) → SAH + RNA Polymerase II (phosphorylated):TFIIF:capped pre-mRNA + p-SUPT5H (Supt5) + mRNA capping factors + TFIIH
Compartment: nucleoplasm
Catalyst: Capping complex (with freed 5'- GMP), mRNA 5'-cap (guanine-N7-)-methyltransferase activity (active unit: RNMT) (EC 2.1.1.56)
Where:
  SAM = S-adenosyl-L-methionine zwitterion
  SAH = S-adenosyl-L-homocysteine zwitterion
  RNA Polymerase II (phosphorylated):TFIIF:capped pre-mRNA = complex of capped pre-mRNA, RNA polymerase II (phosphorylated):TFIIF complex
  mRNA capping factors = complex of RNMT, RNGTT
References, PMID: 9790902
Next: step 11

Step 10: Formation of cap binding complex (CBC)
NCBP1 + NCBP2 → Cap Binding Complex (CBC)
Compartment: nucleoplasm
Where:
  Cap Binding Complex (CBC) = complex of NCBP1, NCBP2
References, PMID: 18157150, 28297668, 15989964, 17499042
Next: step 11

Step 11: Recognition and binding of the mRNA cap by the cap-binding complex
Cap Binding Complex (CBC) + RNA Polymerase II (phosphorylated):TFIIF:capped pre-mRNA → capped pre-mRNA:CBC:RNA Pol II (phosphorylated) complex
Compartment: nucleoplasm
Where:
  capped pre-mRNA:CBC:RNA Pol II (phosphorylated) complex = complex of Cap Binding Complex (CBC), RNA Polymerase II (phosphorylated):TFIIF:capped pre-mRNA
References, PMID: 24354960
Leads on, in another pathway, to: Binding of SLBP to Replication-Dependent Histone Pre-mRNA (in SLBP Dependent Processing of Replication-Dependent Histone Pre-mRNAs); Recognition of AAUAAA sequence by CPSF (in Processing of Intronless Pre-mRNAs); Recruitment of U7 snRNP:ZFP100 complex to the Histone Pre-mRNA (in SLBP independent Processing of Histone Pre-mRNAs); Internal Methylation of mRNA (in Processing of Capped Intron-Containing Pre-mRNA); Hypophosphorylation of RNA Pol II CTD by FCP1P protein (in Formation of the Early Elongation Complex)

Genes (29): Ccnh, Cdk7, Ercc2, Ercc3, Gtf2f1, Gtf2f2, Gtf2h1, Gtf2h2, Gtf2h3, Gtf2h4, Gtf2h5, Mnat1, Ncbp1, Ncbp2, Polr2a, Polr2b, Polr2c, Polr2d, Polr2e, Polr2f, Polr2g, Polr2h, Polr2i, Polr2j, Polr2k, Polr2l, Rngtt, Rnmt, Supt5